UMP biosynthesis via de novo pathway in Klebsiella aerogenes KCTC 2190

Class: Pyrimidine metabolism. Proteins placed by automatic annotation (unreviewed entries).

Sub-pathway: (S)-dihydroorotate from bicarbonate
Step 1 of 3: carbamoyl-phosphate synthase (glutamine-hydrolyzing) (EC 6.3.5.5); glutaminase (EC 3.5.1.2). Genes: carA (EAE_10980, A0A0H3FNU6)
  hydrogencarbonate + L-glutamine + 2 ATP + H2O = carbamoyl phosphate + L-glutamate + 2 ADP + phosphate + 2 H(+) [RHEA:18633]
  L-glutamine + H2O = L-glutamate + NH4(+) [RHEA:15889]
Step 1 of 3: carbamoyl-phosphate synthase (glutamine-hydrolyzing) (EC 6.3.5.5); carbamoyl-phosphate synthase (ammonia) (EC 6.3.4.16). Genes: carB (EAE_10985, A0A0H3FW83)
  hydrogencarbonate + L-glutamine + 2 ATP + H2O = carbamoyl phosphate + L-glutamate + 2 ADP + phosphate + 2 H(+) [RHEA:18633]
  hydrogencarbonate + NH4(+) + 2 ATP = carbamoyl phosphate + 2 ADP + phosphate + 2 H(+) [RHEA:18029]
Step 2 of 3: aspartate carbamoyltransferase (EC 2.1.3.2). Genes: pyrB (EAE_09725, A0A0H3FQW5)
  carbamoyl phosphate + L-aspartate = N-carbamoyl-L-aspartate + phosphate + H(+) [RHEA:20013]
Step 3 of 3: dihydroorotase (EC 3.5.2.3). Genes: pyrC (EAE_16290, A0A0H3FU75)
  (S)-dihydroorotate + H2O = N-carbamoyl-L-aspartate + H(+) [RHEA:24296]

Sub-pathway: orotate from (S)-dihydroorotate (quinone route)
Step 1 of 1: dihydroorotate dehydrogenase (quinone) (EC 1.3.5.2). Genes: pyrD (EAE_15290, A0A0H3FQV1)
  (S)-dihydroorotate + a quinone = orotate + a quinol [RHEA:30187]

Sub-pathway: UMP from orotate
Step 1 of 2: orotate phosphoribosyltransferase (EC 2.4.2.10). Genes: pyrE (EAE_06410, A0A0H3FNA5)
  orotidine 5'-phosphate + diphosphate = orotate + 5-phospho-alpha-D-ribose 1-diphosphate [RHEA:10380]
Step 2 of 2: orotidine-5'-phosphate decarboxylase (EC 4.1.1.23). Genes: pyrF (EAE_21305, A0A0H3FX90)
  orotidine 5'-phosphate + H(+) = UMP + CO2 [RHEA:11596]
